Galactose metabolism - Populus euphratica (Euphrates poplar)
KEGG pathway peu00052
Organism: Populus euphratica (Euphrates poplar) (Eukaryotes > Plants > Eudicots > Willow family)
The steps and any description are KEGG's general ones. This genome's genes are matched to them by orthology.
Class: Metabolism > Carbohydrate metabolism

## Galactose degradation, Leloir pathway, galactose => alpha-D-glucose-1P (module M00632, partly present)
Step 1: D-Galactose <=> alpha-D-Galactose (R10619, EC 5.1.3.3). Catalysed by aldose 1-epimerase: 105129560, 105114171, 105114172, 105135804, 105140910, 105140911, 105108818.
Step 2: alpha-D-Galactose => alpha-D-Galactose 1-phosphate. Reaction R01092. No gene is listed for this step.
Step 3: alpha-D-Galactose 1-phosphate + UDP-glucose <=> UDP-alpha-D-galactose + D-Glucose 1-phosphate. UDP-glucose + alpha-D-Galactose 1-phosphate <=> D-Glucose 1-phosphate + UDP-alpha-D-galactose (R00955, EC 2.7.7.12). Catalysed by UDPglucose--hexose-1-phosphate uridylyltransferase: 105122238, 105123556.
Step 4: UDP-alpha-D-galactose <=> UDP-glucose. UDP-glucose <=> UDP-alpha-D-galactose (R00291, EC 5.1.3.2). Catalysed by UDP-glucose 4-epimerase: 105132150, 105127325, 105124250.

## Further reactions
* D-Tagatose 6-phosphate <=> D-Tagatose 1,6-bisphosphate. D-Tagatose 6-phosphate + ATP <=> D-Tagatose 1,6-bisphosphate + ADP (R03236, EC 2.7.1.11). Catalysed by 6-phosphofructokinase 1: 105122256, 105113005, 105119831, PFK2 (105136454), 105112424, PFK4 (105124166), PFK5 (105123803).
* D-Tagatose 6-phosphate <=> D-Tagatose 1,6-bisphosphate. CTP + D-Tagatose 6-phosphate <=> CDP + D-Tagatose 1,6-bisphosphate (R03237, EC 2.7.1.11). Catalysed by 6-phosphofructokinase 1: 105122256, 105113005, 105119831, PFK2, 105112424, PFK4, PFK5.
* D-Tagatose 6-phosphate <=> D-Tagatose 1,6-bisphosphate. UTP + D-Tagatose 6-phosphate <=> UDP + D-Tagatose 1,6-bisphosphate (R03238, EC 2.7.1.11). Catalysed by 6-phosphofructokinase 1: 105122256, 105113005, 105119831, PFK2, 105112424, PFK4, PFK5.
* D-Tagatose 6-phosphate <=> D-Tagatose 1,6-bisphosphate. ITP + D-Tagatose 6-phosphate <=> IDP + D-Tagatose 1,6-bisphosphate (R03239, EC 2.7.1.11). Catalysed by 6-phosphofructokinase 1: 105122256, 105113005, 105119831, PFK2, 105112424, PFK4, PFK5.
* alpha-D-Galactose 1-phosphate <=> UDP-alpha-D-galactose. UTP + alpha-D-Galactose 1-phosphate <=> Diphosphate + UDP-alpha-D-galactose (R00502, EC 2.7.7.64). Catalysed by UDP-sugar pyrophosphorylase: USP (105127743).
* Lactose => alpha-D-Glucose + D-Galactose. Lactose + H2O <=> alpha-D-Glucose + D-Galactose (R01678, EC 3.2.1.23). Catalysed by beta-galactosidase: 105108100, 105122805; beta-galactosidase: BGAL17 (105108258).
* alpha-D-Glucose <=> alpha-D-Glucose 6-phosphate. ATP + alpha-D-Glucose <=> ADP + alpha-D-Glucose 6-phosphate (R01786, EC 2.7.1.1). Catalysed by hexokinase: 105140348, HKL1 (105131016), HXK3 (105140106), 105108362, 105118217, HKL3 (105123790), 105113590.
* Galactan => D-Galactose. Galactan + H2O <=> D-Galactose + Galactan (R01105, EC 3.2.1.23). Catalysed by beta-galactosidase: 105108100, 105122805.
* UDP-alpha-D-galactose => alpha-D-Galactosyl-(1->3)-1D-myo-inositol. UDP-alpha-D-galactose + myo-Inositol <=> UDP + alpha-D-Galactosyl-(1->3)-1D-myo-inositol (R01192, EC 2.4.1.123). Catalysed by inositol 3-alpha-galactosyltransferase: 105132362, 105109988, 105118303, 105117100, 105125187, 105125188, 105135748, 105136907, 105115722, 105122066.
* alpha-D-Galactosyl-(1->3)-1D-myo-inositol <=> D-Galactose + myo-Inositol. alpha-D-Galactosyl-(1->3)-1D-myo-inositol + H2O <=> myo-Inositol + D-Galactose (R01194, EC 3.2.1.22). Catalysed by alpha-galactosidase: 105135547, 105117687, 105120865, 105141150, 105128085, 105115470.
* Sucrose + alpha-D-Galactosyl-(1->3)-1D-myo-inositol => Raffinose. alpha-D-Galactosyl-(1->3)-1D-myo-inositol + Sucrose <=> myo-Inositol + Raffinose (R02411, EC 2.4.1.82). Catalysed by raffinose synthase: 105142211, 105121046, 105136988, 105131840, 105122641, 105107939, 105134344, 105140869, 105122762, 105126989.
* Raffinose => Sucrose. Raffinose + H2O <=> D-Galactose + Sucrose (R01103, EC 3.2.1.22). Catalysed by alpha-galactosidase: 105135547, 105117687, 105120865, 105141150, 105128085, 105115470.
* Sucrose => D-Glucose + D-Fructose. Sucrose + H2O <=> D-Fructose + D-Glucose (R00801, EC 3.2.1.20, 3.2.1.26). Catalysed by alpha-glucosidase: 105117413, 105115296, 105136795, 105136796, 105136797; beta-fructofuranosidase: CWINV4 (105110754), 105111134, 105124441, 105115681, 105132258, 105107803, 105122185, ATBFRUCT1 (105122184).
* Raffinose => Melibiose. Raffinose + H2O <=> Melibiose + D-Fructose (R02410, EC 3.2.1.26). Catalysed by beta-fructofuranosidase: CWINV4, 105111134, 105124441, 105115681, 105132258, 105107803, 105122185, ATBFRUCT1.
* Melibiose => D-Galactose + D-Glucose. Melibiose + H2O <=> D-Galactose + D-Glucose (R01101, EC 3.2.1.22). Catalysed by alpha-galactosidase: 105135547, 105117687, 105120865, 105141150, 105128085, 105115470.
* Raffinose => Stachyose. alpha-D-Galactosyl-(1->3)-1D-myo-inositol + Raffinose <=> myo-Inositol + Stachyose (R03418, EC 2.4.1.67). Catalysed by stachyose synthetase: 105137091, 105138004.
* Stachyose => D-Galactose + Raffinose. Stachyose + H2O <=> Raffinose + D-Galactose (R03634, EC 3.2.1.22). Catalysed by alpha-galactosidase: 105135547, 105117687, 105120865, 105141150, 105128085, 105115470.
* Stachyose => D-Gal alpha 1->6D-Gal alpha 1->6D-Glucose. Stachyose + H2O <=> D-Gal alpha 1->6D-Gal alpha 1->6D-Glucose + D-Fructose (R03635, EC 3.2.1.26). Catalysed by beta-fructofuranosidase: CWINV4, 105111134, 105124441, 105115681, 105132258, 105107803, 105122185, ATBFRUCT1.
* D-Gal alpha 1->6D-Gal alpha 1->6D-Glucose => Melibiose + D-Galactose. D-Gal alpha 1->6D-Gal alpha 1->6D-Glucose + H2O <=> D-Galactose + Melibiose (R05549, EC 3.2.1.22). Catalysed by alpha-galactosidase: 105135547, 105117687, 105120865, 105141150, 105128085, 105115470.
* D-Glucose 1-phosphate <=> UDP-glucose. UTP + D-Glucose 1-phosphate <=> Diphosphate + UDP-glucose (R00289, EC 2.7.7.64, 2.7.7.9). Catalysed by UTP--glucose-1-phosphate uridylyltransferase: 105135290, 105115738; UDP-sugar pyrophosphorylase: USP.
* D-Glucose 1-phosphate <=> alpha-D-Glucose 6-phosphate (R00959, EC 5.4.2.2). Catalysed by phosphoglucomutase: 105129594, 105125194, 105135434, 105137563.
* 3-beta-D-Galactosyl-sn-glycerol <=> Glycerol + D-Galactose. 3-beta-D-Galactosyl-sn-glycerol + H2O <=> D-Galactose + Glycerol (R01104, EC 3.2.1.22). Catalysed by alpha-galactosidase: 105135547, 105117687, 105120865, 105141150, 105128085, 105115470.
* Epimelibiose <=> D-Mannose + D-Galactose. Epimelibiose + H2O <=> D-Mannose + D-Galactose (R01329, EC 3.2.1.22). Catalysed by alpha-galactosidase: 105135547, 105117687, 105120865, 105141150, 105128085, 105115470.
* Melibiitol <=> D-Sorbitol + D-Galactose. Melibiitol + H2O <=> D-Sorbitol + D-Galactose (R02926, EC 3.2.1.22). Catalysed by alpha-galactosidase: 105135547, 105117687, 105120865, 105141150, 105128085, 105115470.
